Pathway: Histidine metabolism - Singulisphaera acidiphila
KEGG pathway saci00340
Organism: Singulisphaera acidiphila (Prokaryotes > Bacteria > Planctomycetota > Singulisphaera)
Projected from a reference pathway through KEGG orthologs, so not all of it need apply to this organism.
Class: Metabolism > Amino acid metabolism

[Histidine biosynthesis, PRPP => histidine (module M00026, partly present)]
(1) 5-Phospho-alpha-D-ribose 1-diphosphate <=> 1-(5-Phospho-D-ribosyl)-ATP. 1-(5-Phospho-D-ribosyl)-ATP + Diphosphate <=> ATP + 5-Phospho-alpha-D-ribose 1-diphosphate (R01071, EC 2.4.2.17). Catalysed by ATP phosphoribosyltransferase: Sinac_0861.
(2) 1-(5-Phospho-D-ribosyl)-ATP => Phosphoribosyl-AMP. 1-(5-Phospho-D-ribosyl)-ATP + H2O <=> Phosphoribosyl-AMP + Diphosphate (R04035, EC 3.6.1.31). Catalysed by phosphoribosyl-ATP pyrophosphohydrolase: Sinac_5157.
(3) Phosphoribosyl-AMP => 5-(5-Phospho-D-ribosylaminoformimino)-1-(5-phosphoribosyl)-imidazole-4-carboxamide. Phosphoribosyl-AMP + H2O <=> 5-(5-Phospho-D-ribosylaminoformimino)-1-(5-phosphoribosyl)-imidazole-4-carboxamide (R04037, EC 3.5.4.19). Catalysed by phosphoribosyl-AMP cyclohydrolase: Sinac_6243.
(4) 5-(5-Phospho-D-ribosylaminoformimino)-1-(5-phosphoribosyl)-imidazole-4-carboxamide <=> N-(5'-Phospho-D-1'-ribulosylformimino)-5-amino-1-(5''-phospho-D-ribosyl)-4-imidazolecarboxamide (R04640, EC 5.3.1.16). Catalysed by phosphoribosylformimino-5-aminoimidazole carboxamide ribotide isomerase: Sinac_1218, Sinac_2639.
(5) N-(5'-Phospho-D-1'-ribulosylformimino)-5-amino-1-(5''-phospho-D-ribosyl)-4-imidazolecarboxamide => D-erythro-1-(Imidazol-4-yl)glycerol 3-phosphate. N-(5'-Phospho-D-1'-ribulosylformimino)-5-amino-1-(5''-phospho-D-ribosyl)-4-imidazolecarboxamide + L-Glutamine <=> D-erythro-1-(Imidazol-4-yl)glycerol 3-phosphate + 1-(5'-Phosphoribosyl)-5-amino-4-imidazolecarboxamide + L-Glutamate (R04558, EC 4.3.2.10). Catalysed by imidazole glycerol-phosphate synthase subunit HisF: Sinac_5250; imidazole glycerol-phosphate synthase subunit HisH: Sinac_2638.
(6) D-erythro-1-(Imidazol-4-yl)glycerol 3-phosphate => 3-(Imidazol-4-yl)-2-oxopropyl phosphate. D-erythro-1-(Imidazol-4-yl)glycerol 3-phosphate <=> 3-(Imidazol-4-yl)-2-oxopropyl phosphate + H2O (R03457, EC 4.2.1.19). Catalysed by imidazoleglycerol-phosphate dehydratase: Sinac_1149.
(7) 3-(Imidazol-4-yl)-2-oxopropyl phosphate <=> L-Histidinol phosphate. L-Histidinol phosphate + 2-Oxoglutarate <=> 3-(Imidazol-4-yl)-2-oxopropyl phosphate + L-Glutamate (R03243, EC 2.6.1.9). Catalysed by histidinol-phosphate aminotransferase: Sinac_1147.
(8) L-Histidinol phosphate => L-Histidinol. Reaction R03013. No gene is listed for this step.
(9) L-Histidinol => L-Histidinal. L-Histidinol + NAD+ <=> L-Histidinal + NADH + H+ (R03012, EC 1.1.1.23). Catalysed by histidinol dehydrogenase: Sinac_1145.
(10) L-Histidinal => L-Histidine. L-Histidinal + H2O + NAD+ <=> L-Histidine + NADH + H+ (R01163, EC 1.1.1.23). Catalysed by histidinol dehydrogenase: Sinac_1145.

[Further reactions]
- L-Histidine => Hercynine. L-Histidine + 3 S-Adenosyl-L-methionine + H+ <=> Hercynine + 3 S-Adenosyl-L-homocysteine (R01169, EC 2.1.1.44). Catalysed by L-histidine Nalpha-methyltransferase: Sinac_7073.
- Imidazole-4-acetaldehyde => Imidazole-4-acetate. Imidazole-4-acetaldehyde + NAD+ + H2O <=> Imidazole-4-acetate + NADH + H+ (R04065, EC 1.2.1.3). Catalysed by aldehyde dehydrogenase (NAD+): Sinac_1421, Sinac_6246, Sinac_5995.
- N-Methylhistamine => Methylimidazole acetaldehyde. N-Methylhistamine + H2O + Oxygen <=> Methylimidazole acetaldehyde + Ammonia + Hydrogen peroxide (R04674, EC 1.4.3.4). Catalysed by monoamine oxidase: Sinac_0279.
